Organism: Campylorhamphus procurvoides. Proteins placed by automatic annotation (unreviewed entries).

Sub-pathway: CTP from cytidine
Step 1 of 3: uridine/cytidine kinase (EC 2.7.1.48). Genes: Uckl1_1 (CAMPRO_R07618, A0A851MQK9)
  uridine + ATP = UMP + ADP + H(+) [RHEA:16825]
  cytidine + ATP = CMP + ADP + H(+) [RHEA:24674]
Step 1 of 3: uridine/cytidine kinase (EC 2.7.1.48). Genes: Uck1 (CAMPRO_R00130, A0A851M7V6), Uck2 (CAMPRO_R13985, A0A851N9A5)
  cytidine + ATP = CMP + ADP + H(+) [RHEA:24674]
  uridine + ATP = UMP + ADP + H(+) [RHEA:16825]

Pathway: CTP biosynthesis via salvage pathway (pyrimidine metabolism) in Campylorhamphus procurvoides.
